# Pyrimidine metabolism - Spirosoma aureum
KEGG pathway spib00240
Organism: Spirosoma aureum (Prokaryotes > Bacteria > Bacteroidota > Spirosoma)
The steps and any description are KEGG's general ones. This genome's genes are matched to them by orthology.
Class: Metabolism > Nucleotide metabolism

Pyrimidine degradation, uracil => beta-alanine, thymine => 3-aminoisobutanoate (module M00046, complete in this genome)
(1) Uracil <=> 5,6-Dihydrouracil. 5,6-Dihydrouracil + NAD+ <=> Uracil + NADH + H+ (R00977, EC 1.3.1.1). Catalysed by dihydropyrimidine dehydrogenase (NAD+) subunit PreT: G8759_09110; dihydropyrimidine dehydrogenase (NAD+) subunit PreA: preA (G8759_09100).
(2) 5,6-Dihydrouracil <=> 3-Ureidopropionate. 5,6-Dihydrouracil + H2O <=> 3-Ureidopropionate (R02269, EC 3.5.2.2). Catalysed by dihydropyrimidinase: hydA (G8759_09120).
(3) 3-Ureidopropionate => beta-Alanine. 3-Ureidopropionate + H2O <=> beta-Alanine + CO2 + Ammonia (R00905, EC 3.5.1.6). Catalysed by beta-ureidopropionase: G8759_09115; beta-ureidopropionase / N-carbamoyl-L-amino-acid hydrolase: G8759_10590.
(4) New starting compound: Thymine <=> (R)-5,6-Dihydrothymine. (R)-5,6-Dihydrothymine + NAD+ <=> Thymine + NADH + H+ (R11026, EC 1.3.1.1). Catalysed by dihydropyrimidine dehydrogenase (NAD+) subunit PreT: G8759_09110; dihydropyrimidine dehydrogenase (NAD+) subunit PreA: preA.
(5) (R)-5,6-Dihydrothymine <=> (R)-3-Ureidoisobutyrate. (R)-5,6-Dihydrothymine + H2O <=> (R)-3-Ureidoisobutyrate (R03055, EC 3.5.2.2). Catalysed by dihydropyrimidinase: hydA.
(6) (R)-3-Ureidoisobutyrate => (R)-3-Amino-2-methylpropanoate. (R)-3-Ureidoisobutyrate + H2O <=> (R)-3-Amino-2-methylpropanoate + CO2 + Ammonia (R04666, EC 3.5.1.6). Catalysed by beta-ureidopropionase: G8759_09115; beta-ureidopropionase / N-carbamoyl-L-amino-acid hydrolase: G8759_10590.

Pyrimidine ribonucleotide biosynthesis, UMP => UDP/UTP,CDP/CTP (module M00052, complete in this genome)
(1) UMP <=> UDP. ATP + UMP <=> ADP + UDP (R00158, EC 2.7.4.22). Catalysed by uridylate kinase: G8759_22875.
(2) UDP <=> UTP. ATP + UDP <=> ADP + UTP (R00156, EC 2.7.4.6). Catalysed by nucleoside-diphosphate kinase: G8759_03495.
(3) UTP => CTP. ATP + UTP + Ammonia <=> ADP + Orthophosphate + CTP (R00571, EC 6.3.4.2). Catalysed by CTP synthase: G8759_16495. Alternatively: ATP + UTP + L-Glutamine + H2O <=> ADP + Orthophosphate + CTP + L-Glutamate (R00573, EC 6.3.4.2). Catalysed by CTP synthase: G8759_16495.
(4) CTP <=> CDP. ATP + CDP <=> ADP + CTP (R00570, EC 2.7.4.6). Catalysed by nucleoside-diphosphate kinase: G8759_03495.

Deoxyribonucleotide biosynthesis, ADP/GDP/CDP/UDP => dATP/dGTP/dCTP/dUTP (module M00053, complete in this genome)
(1) ADP => dADP. dADP + Thioredoxin disulfide + H2O <=> Thioredoxin + ADP (R02017, EC 1.17.4.1). Catalysed by ribonucleoside-diphosphate reductase alpha chain: G8759_27170; ribonucleoside-diphosphate reductase beta chain: G8759_33830.
(2) dADP => dATP. ATP + dADP <=> ADP + dATP (R01137, EC 2.7.4.6). Catalysed by nucleoside-diphosphate kinase: G8759_03495.
(3) New starting compound: GDP => dGDP. dGDP + Thioredoxin disulfide + H2O <=> GDP + Thioredoxin (R02019, EC 1.17.4.1). Catalysed by ribonucleoside-diphosphate reductase alpha chain: G8759_27170; ribonucleoside-diphosphate reductase beta chain: G8759_33830.
(4) dGDP => dGTP. ATP + dGDP <=> ADP + dGTP (R01857, EC 2.7.4.6). Catalysed by nucleoside-diphosphate kinase: G8759_03495.
(5) New starting compound: CDP => dCDP. dCDP + Thioredoxin disulfide + H2O <=> Thioredoxin + CDP (R02024, EC 1.17.4.1). Catalysed by ribonucleoside-diphosphate reductase alpha chain: G8759_27170; ribonucleoside-diphosphate reductase beta chain: G8759_33830.
(6) dCDP <=> dCTP. ATP + dCDP <=> ADP + dCTP (R02326, EC 2.7.4.6). Catalysed by nucleoside-diphosphate kinase: G8759_03495.
(7) New starting compound: UDP => dUDP. dUDP + Thioredoxin disulfide + H2O <=> Thioredoxin + UDP (R02018, EC 1.17.4.1). Catalysed by ribonucleoside-diphosphate reductase alpha chain: G8759_27170; ribonucleoside-diphosphate reductase beta chain: G8759_33830.
(8) dUDP <=> dUTP. ATP + dUDP <=> ADP + dUTP (R02331, EC 2.7.4.6). Catalysed by nucleoside-diphosphate kinase: G8759_03495.

De novo pyrimidine biosynthesis, glutamine (+ PRPP) => UMP (module M00051, partly present)
(1) L-Glutamine => Carbamoyl phosphate. 2 ATP + L-Glutamine + HCO3- + H2O <=> 2 ADP + Orthophosphate + L-Glutamate + Carbamoyl phosphate (R00575, EC 6.3.5.5). Catalysed by carbamoyl-phosphate synthase large subunit: carB (G8759_34765); carbamoyl-phosphate synthase small subunit: carA (G8759_00590).
(2) Carbamoyl phosphate => N-Carbamoyl-L-aspartate. Carbamoyl phosphate + L-Aspartate <=> Orthophosphate + N-Carbamoyl-L-aspartate (R01397, EC 2.1.3.2). Catalysed by aspartate carbamoyltransferase catalytic subunit: G8759_28465.
(3) N-Carbamoyl-L-aspartate <=> (S)-Dihydroorotate. (S)-Dihydroorotate + H2O <=> N-Carbamoyl-L-aspartate (R01993, EC 3.5.2.3). Catalysed by dihydroorotase: G8759_33185, G8759_03100, G8759_16740.
(4) (S)-Dihydroorotate <=> Orotate. (S)-Dihydroorotate + Quinone <=> Orotate + Hydroquinone (R01868, EC 1.3.5.2). Catalysed by dihydroorotate dehydrogenase: G8759_04170.
(5) Orotate + 5-Phospho-alpha-D-ribose 1-diphosphate <=> Orotidine 5'-phosphate. Orotidine 5'-phosphate + Diphosphate <=> Orotate + 5-Phospho-alpha-D-ribose 1-diphosphate (R01870, EC 2.4.2.10). Catalysed by orotate phosphoribosyltransferase: G8759_22745.
(6) Orotidine 5'-phosphate => UMP. Orotidine 5'-phosphate <=> UMP + CO2 (R00965, EC 4.1.1.23). Catalysed by orotidine-5'-phosphate decarboxylase: pyrF (G8759_11905).

Pyrimidine deoxyribonucleotide biosynthesis, UDP => dTTP (module M00938, partly present)
(1) UDP => dUDP. Reaction R02018 (G8759_27170, G8759_33830), as in step 7 of module M00053.
(2) dUDP <=> dUTP. Reaction R02331 (G8759_03495), as in step 8 of module M00053.
(3) dUTP => dUMP. Reaction R02100. No gene is listed for this step.
(4) dUMP => dTMP. dUMP + 5,10-Methylenetetrahydrofolate <=> Dihydrofolate + dTMP (R02101, EC 2.1.1.45). Catalysed by thymidylate synthase: G8759_31880.
(5) dTMP => dTDP. Reaction R02094. No gene is listed for this step.
(6) dTDP <=> dTTP. ATP + dTDP <=> ADP + dTTP (R02093, EC 2.7.4.6). Catalysed by nucleoside-diphosphate kinase: G8759_03495.

Further reactions
Uracil => UMP. UMP + Diphosphate <=> Uracil + 5-Phospho-alpha-D-ribose 1-diphosphate (R00966, EC 2.4.2.9). Catalysed by uracil phosphoribosyltransferase: upp (G8759_04155); pyrimidine operon attenuation protein / uracil phosphoribosyltransferase: pyrR (G8759_30180), G8759_05625.
UMP => Uridine. UMP + H2O <=> Uridine + Orthophosphate (R00963, EC 3.1.3.5). Catalysed by 5'-nucleotidase: G8759_11045, G8759_24580; 5'/3'-nucleotidase: surE (G8759_22000).
Uridine => UMP. ATP + Uridine <=> ADP + UMP (R00964, EC 2.7.1.48). Catalysed by uridine kinase: udk (G8759_01060).
Uracil <=> Pseudouridine 5'-phosphate. Uracil + D-Ribose 5-phosphate <=> Pseudouridine 5'-phosphate + H2O (R01055, EC 4.2.1.70). Catalysed by pseudouridylate synthase: G8759_04260.
Uridine => UMP. UTP + Uridine <=> UDP + UMP (R00967). Catalysed by uridine kinase: udk.
Uridine => UMP. GTP + Uridine <=> GDP + UMP (R00968, EC 2.7.1.48). Catalysed by uridine kinase: udk.
Uridine => UMP. ITP + Uridine <=> IDP + UMP (R00970). Catalysed by uridine kinase: udk.
Uridine => UMP. dGTP + Uridine <=> dGDP + UMP (R01880). Catalysed by uridine kinase: udk.
Uridine => UMP. dTTP + Uridine <=> dTDP + UMP (R02097). Catalysed by uridine kinase: udk.
Uridine => UMP. dCTP + Uridine <=> dCDP + UMP (R02327). Catalysed by uridine kinase: udk.
Uridine => UMP. dUTP + Uridine <=> dUDP + UMP (R02332). Catalysed by uridine kinase: udk.
dUMP => Deoxyuridine. dUMP + H2O <=> Deoxyuridine + Orthophosphate (R02102, EC 3.1.3.5). Catalysed by 5'-nucleotidase: G8759_11045, G8759_24580; 5'/3'-nucleotidase: surE.
Deoxyuridine => dUMP. ATP + Deoxyuridine <=> ADP + dUMP (R02099, EC 2.7.1.21). Catalysed by thymidine kinase: G8759_01225.
dTMP => Thymidine. dTMP + H2O <=> Thymidine + Orthophosphate (R01569, EC 3.1.3.5). Catalysed by 5'-nucleotidase: G8759_11045, G8759_24580; 5'/3'-nucleotidase: surE.
Thymidine => dTMP. ATP + Thymidine <=> ADP + dTMP (R01567, EC 2.7.1.21). Catalysed by thymidine kinase: G8759_01225.
dTTP => dTMP. dTTP + H2O <=> dTMP + Diphosphate (R11323, EC 3.6.1.-). Catalysed by nucleoside triphosphate pyrophosphatase: maf (G8759_28315).
UTP => UMP. UTP + H2O <=> UMP + Diphosphate (R00662, EC 3.6.1.-). Catalysed by nucleoside triphosphate pyrophosphatase: maf.
CTP => CMP. CTP + H2O <=> CMP + Diphosphate (R00515, EC 3.6.1.-). Catalysed by nucleoside triphosphate pyrophosphatase: maf.
Cytosine => Uracil. Cytosine + H2O <=> Uracil + Ammonia (R00974, EC 3.5.4.1). Catalysed by cytosine/creatinine deaminase: G8759_03195.
Cytidine => CMP. ATP + Cytidine <=> ADP + CMP (R00513, EC 2.7.1.48). Catalysed by uridine kinase: udk.
CMP => Cytidine. CMP + H2O <=> Cytidine + Orthophosphate (R00511, EC 3.1.3.5). Catalysed by 5'-nucleotidase: G8759_11045, G8759_24580; 5'/3'-nucleotidase: surE.
Cytidine => CMP. UTP + Cytidine <=> UDP + CMP (R00516). Catalysed by uridine kinase: udk.
CMP <=> CDP. ATP + CMP <=> ADP + CDP (R00512, EC 2.7.4.25). Catalysed by CMP/dCMP kinase: G8759_07875.
dCMP => dUMP. dCMP + H2O <=> dUMP + Ammonia (R01663, EC 3.5.4.12). Catalysed by dCMP deaminase: G8759_18920.
dCMP => Deoxycytidine. dCMP + H2O <=> Deoxycytidine + Orthophosphate (R01664, EC 3.1.3.5). Catalysed by 5'-nucleotidase: G8759_11045, G8759_24580; 5'/3'-nucleotidase: surE.
Deoxycytidine => dCMP. ATP + Deoxycytidine <=> ADP + dCMP (R01666, EC 2.7.1.74). Catalysed by deoxyadenosine/deoxycytidine kinase: G8759_21980.
dCMP <=> dCDP. ATP + dCMP <=> ADP + dCDP (R01665, EC 2.7.4.25). Catalysed by CMP/dCMP kinase: G8759_07875.
2'-Deoxy-5-hydroxymethylcytidine-5'-diphosphate => 2'-Deoxy-5-hydroxymethylcytidine-5'-triphosphate. 2'-Deoxy-5-hydroxymethylcytidine-5'-diphosphate + ATP <=> 2'-Deoxy-5-hydroxymethylcytidine-5'-triphosphate + ADP (R00139, EC 2.7.4.6). Catalysed by nucleoside-diphosphate kinase: G8759_03495.
Cytidine => CMP. GTP + Cytidine <=> GDP + CMP (R00517, EC 2.7.1.48). Catalysed by uridine kinase: udk.
Cytidine => CMP. dATP + Cytidine <=> dADP + CMP (R01548). Catalysed by uridine kinase: udk.
Cytidine => CMP. dGTP + Cytidine <=> dGDP + CMP (R02091). Catalysed by uridine kinase: udk.
Cytidine => CMP. dCTP + Cytidine <=> dCDP + CMP (R02371). Catalysed by uridine kinase: udk.
Cytidine => CMP. dUTP + Cytidine <=> dUDP + CMP (R02372). Catalysed by uridine kinase: udk.
5-Methylcytosine => Thymine. 5-Methylcytosine + H2O <=> Thymine + Ammonia (R01411, EC 3.5.4.1). Catalysed by cytosine/creatinine deaminase: G8759_03195.
3'-UMP => Uridine. 3'-UMP + H2O <=> Uridine + Orthophosphate (R01877, EC 3.1.3.6). Catalysed by 5'/3'-nucleotidase: surE.
3'-CMP => Cytidine. 3'-CMP + H2O <=> Cytidine + Orthophosphate (R02370, EC 3.1.3.6). Catalysed by 5'/3'-nucleotidase: surE.

Modules complete in this genome
Pyrimidine degradation, uracil => beta-alanine, thymine => 3-aminoisobutanoate (M00046)
Pyrimidine ribonucleotide biosynthesis, UMP => UDP/UTP,CDP/CTP (M00052)
Deoxyribonucleotide biosynthesis, ADP/GDP/CDP/UDP => dATP/dGTP/dCTP/dUTP (M00053)
